Pertussis - Chromobacterium paludis
KEGG pathway chrm05133
Organism: Chromobacterium paludis (Prokaryotes > Bacteria > Betaproteobacteria > Chromobacterium)
The steps and any description are KEGG's general ones. This genome's genes are matched to them by orthology.
Class: Human Diseases > Infectious disease: bacterial

Interactions and regulation (reference wiring, genes placed by orthology)
  Magnesium sulfate is linked to FYK34_04370 [evgS]/FYK34_04945 [evgS] (relation type not given).
  Nicotinate is linked to FYK34_04370 [evgS]/FYK34_04945 [evgS] (relation type not given).
  FYK34_01905 [fimA]/FYK34_01920 [fimA] is linked to Heparin (relation type not given).
  FYK34_07620 [fhaB] is linked to Glycolipid (relation type not given).

Genes
  FYK34_01905: type 1 fimbrial protein [K07345]
  FYK34_01920: fimbrial protein [K07345]
  FYK34_01915: fimbrial biogenesis outer membrane usher protein [K07347]
  FYK34_04370: response regulator [K07679; EC 2.7.13.3]
  FYK34_04945: response regulator [K07679; EC 2.7.13.3]
  FYK34_14320: TolC family outer membrane protein [K12340]
  FYK34_07620: filamentous hemagglutinin N-terminal domain-containing protein [K15125]
